Organism: Salmonella enterica subsp. enterica serovar Typhimurium str. 14028S. Proteins placed by automatic annotation (unreviewed entries).

Sub-pathway: 1,4-dihydroxy-2-naphthoate from chorismate
Step 1 of 7: isochorismate synthase (EC 5.4.4.2). Genes: menF (STM14_2848, A0A0F6B447)
  chorismate = isochorismate [RHEA:18985]
Step 2 of 7: 2-succinyl-5-enolpyruvyl-6-hydroxy-3-cyclohexene-1-carboxylic-acid synthase (EC 2.2.1.9). Genes: menD (STM14_2847, A0A0F6B446)
  isochorismate + 2-oxoglutarate + H(+) = 5-enolpyruvoyl-6-hydroxy-2-succinyl-cyclohex-3-ene-1-carboxylate + CO2 [RHEA:25593]
Step 3 of 7: 2-succinyl-6-hydroxy-2,4-cyclohexadiene-1-carboxylate synthase (EC 4.2.99.20). Genes: yfbB (STM14_2846, A0A0F6B445)
  5-enolpyruvoyl-6-hydroxy-2-succinyl-cyclohex-3-ene-1-carboxylate = (1R,6R)-6-hydroxy-2-succinyl-cyclohexa-2,4-diene-1-carboxylate + pyruvate [RHEA:25597]
Step 4 of 7: o-succinylbenzoate synthase (EC 4.2.1.113). Genes: menC (STM14_2844, A0A0F6B443)
  (1R,6R)-6-hydroxy-2-succinyl-cyclohexa-2,4-diene-1-carboxylate = 2-succinylbenzoate + H2O [RHEA:10196]
Step 5 of 7: o-succinylbenzoate--CoA ligase (EC 6.2.1.26). Genes: menE (STM14_2843, A0A0F6B442)
  2-succinylbenzoate + ATP + CoA = 2-succinylbenzoyl-CoA + AMP + diphosphate [RHEA:17009]
Step 6 of 7: 1,4-dihydroxy-2-naphthoyl-CoA synthase (EC 4.1.3.36). Genes: menB (STM14_2845, A0A0F6B444)
  2-succinylbenzoyl-CoA + H(+) = 1,4-dihydroxy-2-naphthoyl-CoA + H2O [RHEA:26562]
Step 7 of 7: 1,4-dihydroxy-2-naphthoyl-CoA hydrolase (EC 3.1.2.28). Genes: menI (STM14_1660, A0A0F6B0W0)
  1,4-dihydroxy-2-naphthoyl-CoA + H2O = 1,4-dihydroxy-2-naphthoate + CoA + H(+) [RHEA:26309]

Pathway: 1,4-dihydroxy-2-naphthoate biosynthesis (quinol/quinone metabolism) in Salmonella enterica subsp. enterica serovar Typhimurium str. 14028S.
